XMP biosynthesis via de novo pathway in Actinokineospora spheciospongiae

Class: Purine metabolism. Proteins placed by automatic annotation (unreviewed entries).

Sub-pathway: XMP from IMP
Step 1 of 1: IMP dehydrogenase (EC 1.1.1.205). Genes: guaB (UO65_1524, W7IS39)
  IMP + NAD(+) + H2O = XMP + NADH + H(+) [RHEA:11708]
